A KEGG organism pathway
Organism: Agrobacterium salinitolerans (Prokaryotes > Bacteria > Alphaproteobacteria > Agrobacterium)
Projected from a reference pathway through KEGG orthologs, so not all of it need apply to this organism.
Only part of this genome's gene assignments is listed here.

Reaction sequence 1
1. Nitrate <=> Nitrite. Nitrite + Acceptor + H2O <=> Nitrate + Reduced acceptor (R00798, EC 1.7.99.-). Catalysed by nitrate reductase (cytochrome): napA (CFBP5507_17245).
2. Nitrite => Ammonia. Ammonia + 3 NAD+ + 2 H2O <=> Nitrite + 3 NADH + 3 H+ (R00787, EC 1.7.1.4). Catalysed by nitrite reductase [NAD(P)H] small subunit: nirD (CFBP5507_19460); nitrite reductase [NAD(P)H] large subunit: nirB (CFBP5507_19455). Alternatively: Ammonia + 3 NADP+ + 2 H2O <=> Nitrite + 3 NADPH + 3 H+ (R00789, EC 1.7.1.4). Catalysed by nitrite reductase [NAD(P)H] small subunit: nirD; nitrite reductase [NAD(P)H] large subunit: nirB.

Further reactions
- Nitrite => Nitric oxide. Nitric oxide + H2O + Ferricytochrome c <=> Nitrite + Ferrocytochrome c + H+ (R00783, EC 1.7.2.1). Catalysed by nitrite reductase (NO-forming): nirK (CFBP5507_17375).
- Nitrite => Nitric oxide. Nitric oxide + H2O + Oxidized azurin <=> Nitrite + Reduced azurin + H+ (R00785, EC 1.7.2.1). Catalysed by nitrite reductase (NO-forming): nirK.
- Nitrate => Nitrite. 2 Ferrocytochrome + Nitrate <=> 2 Ferricytochrome + Nitrite + H2O (R03071, EC 1.9.6.1). Catalysed by nitrate reductase (cytochrome): napA.
- Ammonia => L-Glutamine. ATP + L-Glutamate + Ammonia <=> ADP + Orthophosphate + L-Glutamine (R00253, EC 6.3.1.2). Catalysed by glutamine synthetase: CFBP5507_01235, glnA (CFBP5507_07470), CFBP5507_09470, CFBP5507_10795, CFBP5507_13880, glnT (CFBP5507_20035).
- L-Glutamate <=> Ammonia. L-Glutamate + NAD+ + H2O <=> 2-Oxoglutarate + Ammonia + NADH + H+ (R00243, EC 1.4.1.2). Catalysed by glutamate dehydrogenase: CFBP5507_12620.
- CO2 => HCO3-. HCO3- + H+ <=> CO2 + H2O (R10092, EC 4.2.1.1). Catalysed by carbonic anhydrase: CFBP5507_11170.

Other genes on the map
- CFBP5507_19440: ABC transporter substrate-binding protein [K15576]
- ntrB (CFBP5507_19445): nitrate ABC transporter permease [K15577]
- CFBP5507_19450: ABC transporter ATP-binding protein [K15578; EC 7.3.2.4]

The pathway described above: Nitrogen metabolism - Agrobacterium salinitolerans
KEGG pathway asal00910
Class: Metabolism > Energy metabolism

Modules complete in this genome
- Assimilatory nitrate reduction, nitrate => ammonia (M00531)
